Carbohydrates and related molecules in Lachnoclostridium phytofermentans ISDg
Subsystem of EMBL GEMs Lachnoclostridium phytofermentans ISDg, a genome-scale metabolic model of Lachnoclostridium phytofermentans ISDg. It holds 5 reactions and 4 genes.
The model file names no subsystems; reactions are grouped by the subsystem or pathway that their identifiers have in BiGG, VMH, KEGG or MetaCyc, so a group may be only a fragment of its pathway.

1. Arabinose reductase (ARABRr), EC 1.1.1.2, 1.1.1.21
   L-Arabinose + H+ + NADPH <-> NADP+ + L Arabinitol  (cytosol)
   Genes: WP_012199778.1

2. Alpha N arabinofuranosidase (LAAF)
   3 H2O + Alpha L Arabinan -> 3 L-Arabinose  (extracellular space)
   Genes: WP_012199195.1

3. Methyl cis aconitase (MCA)
   2-Methylcitrate <-> Methylisocitrate  (cytosol)

4. Maltodextrin glucosidase  dextrin (MLTG6)
   2 H2O + Dextrin -> 2 D-Glucose  (cytosol)
   Genes: WP_012200357.1

5. B phosphoglucomutase (PGMT_B), EC 5.4.2.6
   Beta D glucose 6 phosphate <-> Beta D Glucose 1 phosphate  (cytosol)
   Genes: WP_012199898.1